A KEGG organism pathway
Organism: Rhodocytophaga rosea (Prokaryotes > Bacteria > Bacteroidota > Rhodocytophaga)
Projected from a reference pathway through KEGG orthologs, so not all of it need apply to this organism.

Reaction sequence 1 (genes listed for only part of it):
Step 1: L-Tyrosine <=> 3-(4-Hydroxyphenyl)pyruvate. L-Tyrosine + 2-Oxoglutarate <=> 3-(4-Hydroxyphenyl)pyruvate + L-Glutamate (R00734, EC 2.6.1.1, 2.6.1.9). Catalysed by aspartate aminotransferase: GXP67_09455; histidinol-phosphate aminotransferase: GXP67_18995, GXP67_19000, hisC (GXP67_27525).
Step 2: 3-(4-Hydroxyphenyl)pyruvate => Homogentisate. 3-(4-Hydroxyphenyl)pyruvate + Oxygen <=> Homogentisate + CO2 (R02521, EC 1.13.11.27). Catalysed by 4-hydroxyphenylpyruvate dioxygenase: hppD (GXP67_27745).
Step 3: Homogentisate => 4-Maleylacetoacetate. Homogentisate + Oxygen <=> 4-Maleylacetoacetate (R02519, EC 1.13.11.5). Catalysed by homogentisate 1,2-dioxygenase: GXP67_18660.
Step 4: 4-Maleylacetoacetate => 4-Fumarylacetoacetate. Reaction R03181. No gene is listed for this step.
Step 5: 4-Fumarylacetoacetate => Acetoacetate + Fumarate. Acetoacetate + Fumarate <=> 4-Fumarylacetoacetate + H2O (R01364, EC 3.7.1.2). Catalysed by fumarylacetoacetase: fahA (GXP67_10950).

Further reactions:
- Tyramine => 4-Hydroxyphenylacetaldehyde. Tyramine + H2O + Oxygen <=> 4-Hydroxyphenylacetaldehyde + Ammonia + Hydrogen peroxide (R02382, EC 1.4.3.4). Catalysed by monoamine oxidase: GXP67_18965, GXP67_21255, GXP67_28965, GXP67_35055.
- Succinate semialdehyde => Succinate. Succinate semialdehyde + NAD+ + H2O <=> Succinate + NADH + H+ (R00713, EC 1.2.1.16). Catalysed by succinate-semialdehyde dehydrogenase / glutarate-semialdehyde dehydrogenase: GXP67_02915, GXP67_07455.
- Succinate semialdehyde => Succinate. Succinate semialdehyde + NADP+ + H2O <=> Succinate + NADPH + H+ (R00714, EC 1.2.1.16, 1.2.1.79). Catalysed by succinate-semialdehyde dehydrogenase / glutarate-semialdehyde dehydrogenase: GXP67_02915, GXP67_07455.
- Dopamine => 3,4-Dihydroxyphenylacetaldehyde. Dopamine + H2O + Oxygen <=> 3,4-Dihydroxyphenylacetaldehyde + Ammonia + Hydrogen peroxide (R04300, EC 1.4.3.4). Catalysed by monoamine oxidase: GXP67_18965, GXP67_21255, GXP67_28965, GXP67_35055.
- 3-Methoxytyramine => 3-Methoxy-4-hydroxyphenylacetaldehyde. 3-Methoxytyramine + H2O + Oxygen <=> 3-Methoxy-4-hydroxyphenylacetaldehyde + Hydrogen peroxide + Ammonia (R04890, EC 1.4.3.4). Catalysed by monoamine oxidase: GXP67_18965, GXP67_21255, GXP67_28965, GXP67_35055.
- L-Noradrenaline => 3,4-Dihydroxymandelaldehyde. L-Noradrenaline + H2O + Oxygen <=> 3,4-Dihydroxymandelaldehyde + Ammonia + Hydrogen peroxide (R02532, EC 1.4.3.4). Catalysed by monoamine oxidase: GXP67_18965, GXP67_21255, GXP67_28965, GXP67_35055.
- L-Normetanephrine => 3-Methoxy-4-hydroxyphenylglycolaldehyde. L-Normetanephrine + H2O + Oxygen <=> 3-Methoxy-4-hydroxyphenylglycolaldehyde + Ammonia + Hydrogen peroxide (R04893, EC 1.4.3.4). Catalysed by monoamine oxidase: GXP67_18965, GXP67_21255, GXP67_28965, GXP67_35055.
- L-Adrenaline => 3,4-Dihydroxymandelaldehyde. L-Adrenaline + H2O + Oxygen <=> 3,4-Dihydroxymandelaldehyde + Methylamine + Hydrogen peroxide (R02919, EC 1.4.3.4). Catalysed by monoamine oxidase: GXP67_18965, GXP67_21255, GXP67_28965, GXP67_35055.
- L-Metanephrine => 3-Methoxy-4-hydroxyphenylglycolaldehyde. L-Metanephrine + H2O + Oxygen <=> 3-Methoxy-4-hydroxyphenylglycolaldehyde + Hydrogen peroxide + Methylamine (R04894, EC 1.4.3.4). Catalysed by monoamine oxidase: GXP67_18965, GXP67_21255, GXP67_28965, GXP67_35055.

Name of this pathway: Tyrosine metabolism - Rhodocytophaga rosea
KEGG pathway rhoz00350
Class: Metabolism > Amino acid metabolism
